# Protein biosynthesis > mRNA quality control > Exon Junction complex (EJC) > peripheral components > component SRm160

Organism: Petunia axillaris
Source: MapMan bin assignment (PLAZA 5.0)

Genes assigned to this bin (1):
- Peaxi162Scf00676g00220

Identifier: 17.3.1.2.2
Parent bin: Protein biosynthesis > mRNA quality control > Exon Junction complex (EJC) > peripheral components
